Cobalamin transport and metabolism - Collimonas arenae
KEGG pathway care04980
Organism: Collimonas arenae (Prokaryotes > Bacteria > Betaproteobacteria > Collimonas)
Genes are placed on KEGG's reference pathway by orthology. The organism may not use every step.
Class: Organismal Systems > Digestive system

[Interactions and regulation (reference wiring, genes placed by orthology)]
LT85_0813 [MMAB] activates Cob(II)alamin by binding.

[Genes]
LT85_0813: ATP:Cob(I)alamin adenosyltransferase [K00798; EC 2.5.1.17]
LT85_4706: 5-methyltetrahydrofolate--homocysteine methyltransferase [K00548; EC 2.1.1.13]
